Pathway: Glycolysis / Gluconeogenesis - Kineobactrum salinum
KEGG pathway kim00010
Organism: Kineobactrum salinum (Prokaryotes > Bacteria > other Gammaproteobacteria > Kineobactrum)
Projected from a reference pathway through KEGG orthologs, so not all of it need apply to this organism.
Class: Metabolism > Carbohydrate metabolism

Pyruvate oxidation, pyruvate => acetyl-CoA (module M00307, complete in this genome):
1. Pyruvate + Thiamin diphosphate => 2-(alpha-Hydroxyethyl)thiamine diphosphate. Pyruvate + Thiamin diphosphate <=> 2-(alpha-Hydroxyethyl)thiamine diphosphate + CO2 (R00014, EC 1.2.4.1). Catalysed by pyruvate dehydrogenase E1 component: aceE (G3T16_13690).
2. 2-(alpha-Hydroxyethyl)thiamine diphosphate + Enzyme N6-(lipoyl)lysine <=> [Dihydrolipoyllysine-residue acetyltransferase] S-acetyldihydrolipoyllysine + Thiamin diphosphate (R03270, EC 1.2.4.1). Catalysed by pyruvate dehydrogenase E1 component: aceE.
3. [Dihydrolipoyllysine-residue acetyltransferase] S-acetyldihydrolipoyllysine <=> Acetyl-CoA + Enzyme N6-(dihydrolipoyl)lysine. Acetyl-CoA + Enzyme N6-(dihydrolipoyl)lysine <=> CoA + [Dihydrolipoyllysine-residue acetyltransferase] S-acetyldihydrolipoyllysine (R02569, EC 2.3.1.12). Catalysed by pyruvate dehydrogenase E2 component (dihydrolipoyllysine-residue acetyltransferase): G3T16_09610, aceF (G3T16_13695).
Alternative to steps 1-3: Pyruvate => Acetyl-CoA. Pyruvate + CoA + NAD+ <=> Acetyl-CoA + CO2 + NADH + H+ (R00209, EC 1.2.1.104). Catalysed by pyruvate dehydrogenase E1 component: aceE; dihydrolipoyl dehydrogenase: G3T16_01000, lpdA (G3T16_02155); pyruvate dehydrogenase E2 component (dihydrolipoyllysine-residue acetyltransferase): G3T16_09610, aceF. Alternatively: 2 Reduced ferredoxin + Acetyl-CoA + CO2 + 2 H+ <=> 2 Oxidized ferredoxin + Pyruvate + CoA (R01196, EC 1.2.7.11). Catalysed by 2-oxoglutarate/2-oxoacid ferredoxin oxidoreductase subunit alpha: G3T16_02250; 2-oxoglutarate/2-oxoacid ferredoxin oxidoreductase subunit beta: G3T16_02245.
4. Enzyme N6-(dihydrolipoyl)lysine <=> Enzyme N6-(lipoyl)lysine. Enzyme N6-(dihydrolipoyl)lysine + NAD+ <=> Enzyme N6-(lipoyl)lysine + NADH + H+ (R07618, EC 1.8.1.4). Catalysed by dihydrolipoyl dehydrogenase: G3T16_01000, lpdA.

Glycolysis (Embden-Meyerhof pathway), glucose => pyruvate (module M00001, partly present):
1. alpha-D-Glucose => alpha-D-Glucose 6-phosphate. ATP + alpha-D-Glucose <=> ADP + alpha-D-Glucose 6-phosphate (R01786, EC 2.7.1.2). Catalysed by glucokinase: glk (G3T16_08685).
2. alpha-D-Glucose 6-phosphate <=> D-Fructose 6-phosphate. Reaction R13199. No gene is listed for this step.
3. D-Fructose 6-phosphate => D-Fructose 1,6-bisphosphate. ATP + D-Fructose 6-phosphate <=> ADP + D-Fructose 1,6-bisphosphate (R00756, EC 2.7.1.11). Catalysed by ATP-dependent phosphofructokinase / diphosphate-dependent phosphofructokinase: G3T16_05115.
4. D-Fructose 1,6-bisphosphate <=> Glycerone phosphate + D-Glyceraldehyde 3-phosphate (R01068, EC 4.1.2.13). Catalysed by fructose-bisphosphate aldolase, class II: G3T16_08905.
5. Glycerone phosphate <=> D-Glyceraldehyde 3-phosphate. D-Glyceraldehyde 3-phosphate <=> Glycerone phosphate (R01015, EC 5.3.1.1). Catalysed by triosephosphate isomerase (TIM): G3T16_05975.
6. D-Glyceraldehyde 3-phosphate <=> 3-Phospho-D-glyceroyl phosphate. D-Glyceraldehyde 3-phosphate + Orthophosphate + NAD+ <=> 3-Phospho-D-glyceroyl phosphate + NADH + H+ (R01061, EC 1.2.1.12). Catalysed by glyceraldehyde 3-phosphate dehydrogenase (phosphorylating): G3T16_20080, gap (G3T16_01295), G3T16_01300.
7. 3-Phospho-D-glyceroyl phosphate <=> 3-Phospho-D-glycerate. ATP + 3-Phospho-D-glycerate <=> ADP + 3-Phospho-D-glyceroyl phosphate (R01512, EC 2.7.2.3). Catalysed by phosphoglycerate kinase: G3T16_08910.
8. 3-Phospho-D-glycerate <=> 2-Phospho-D-glycerate. Reaction R01518. No gene is listed for this step.
9. 2-Phospho-D-glycerate <=> Phosphoenolpyruvate. Reaction R00658. No gene is listed for this step.
10. Phosphoenolpyruvate => Pyruvate. ATP + Pyruvate <=> ADP + Phosphoenolpyruvate (R00200, EC 2.7.1.40). Catalysed by pyruvate kinase: pyk (G3T16_08680).

Further reactions:
Oxaloacetate => Phosphoenolpyruvate. ATP + Oxaloacetate <=> ADP + Phosphoenolpyruvate + CO2 (R00341, EC 4.1.1.49). Catalysed by phosphoenolpyruvate carboxykinase (ATP): G3T16_07235, pckA (G3T16_17300).
beta-D-Glucose => beta-D-Glucose 6-phosphate. ATP + beta-D-Glucose <=> ADP + beta-D-Glucose 6-phosphate (R01600, EC 2.7.1.2). Catalysed by glucokinase: glk.
D-Fructose 6-phosphate <=> D-Fructose 1,6-bisphosphate. Diphosphate + D-Fructose 6-phosphate <=> Orthophosphate + D-Fructose 1,6-bisphosphate (R00764, EC 2.7.1.90). Catalysed by ATP-dependent phosphofructokinase / diphosphate-dependent phosphofructokinase: G3T16_05115.
Pyruvate <=> Phosphoenolpyruvate. ATP + Pyruvate + H2O <=> AMP + Phosphoenolpyruvate + Orthophosphate (R00199, EC 2.7.9.2). Catalysed by pyruvate, water dikinase: ppsA (G3T16_01040).
Pyruvate <=> Phosphoenolpyruvate. ATP + Pyruvate + Orthophosphate <=> AMP + Phosphoenolpyruvate + Diphosphate (R00206, EC 2.7.9.1). Catalysed by pyruvate, orthophosphate dikinase: G3T16_19545.
Acetate => Acetyl-CoA. ATP + Acetate + CoA <=> AMP + Diphosphate + Acetyl-CoA (R00235, EC 6.2.1.1). Catalysed by acetyl-CoA synthetase: acs (G3T16_05180), G3T16_08975, G3T16_16850.
Acetaldehyde <=> Acetate. Acetaldehyde + NAD+ + H2O <=> Acetate + NADH + H+ (R00710, EC 1.2.1.3). Catalysed by aldehyde dehydrogenase (NAD+): G3T16_05635, G3T16_06255, G3T16_02670.
Ethanol <=> Acetaldehyde. Ethanol + NAD+ <=> Acetaldehyde + NADH + H+ (R00754, EC 1.1.1.1). Catalysed by S-(hydroxymethyl)glutathione dehydrogenase / alcohol dehydrogenase: G3T16_06260; alcohol dehydrogenase, propanol-preferring: G3T16_05250.
D-Glucose 1-phosphate <=> alpha-D-Glucose 6-phosphate (R00959, EC 5.4.2.2). Catalysed by phosphoglucomutase: G3T16_07050; phosphomannomutase / phosphoglucomutase: G3T16_09160.

Modules complete in this genome:
Pyruvate oxidation, pyruvate => acetyl-CoA (M00307)
